A KEGG organism pathway
Organism: Neophocaena asiaeorientalis asiaeorientalis (Yangtze finless porpoise) (Eukaryotes > Animals > Mammals > Artiodactyla)
Derived from the reference map by orthology, which does not show that the pathway is active here.

Reactions:
* L-Cysteine => 3-Sulfino-L-alanine. L-Cysteine + Oxygen <=> 3-Sulfino-L-alanine (R00893, EC 1.13.11.20). Catalysed by cysteine dioxygenase: CDO1 (112398702).
* L-Cysteate => Taurine. L-Cysteate <=> Taurine + CO2 (R01682, EC 4.1.1.15, 4.1.1.29). Catalysed by glutamate decarboxylase: GAD2 (112413671), GAD1 (112413676); sulfinoalanine decarboxylase / aspartate 1-decarboxylase: GADL1 (112398765), CSAD (112394082).
* Taurine => 5-L-Glutamyl-taurine. (5-L-Glutamyl)-peptide + Taurine <=> Peptide + 5-L-Glutamyl-taurine (R01687, EC 2.3.2.2). Catalysed by gamma-glutamyltranspeptidase / glutathione hydrolase: GGT7 (112398554), GGT6 (112393897); gamma-glutamyltranspeptidase / glutathione hydrolase / leukotriene-C4 hydrolase: GGT5 (112412142), GGT1 (112412255).
* Taurine => Taurocholate. Choloyl-CoA + Taurine <=> CoA + Taurocholate (R03720, EC 2.3.1.65). Catalysed by bile acid-CoA:amino acid N-acyltransferase: BAAT (112392644), 112392655.
* 3-Sulfino-L-alanine => Hypotaurine. 3-Sulfino-L-alanine <=> Hypotaurine + CO2 (R02466, EC 4.1.1.15, 4.1.1.29). Catalysed by glutamate decarboxylase: GAD2, GAD1; sulfinoalanine decarboxylase / aspartate 1-decarboxylase: GADL1, CSAD.
* Hypotaurine => Taurine. Hypotaurine + NADPH + H+ + Oxygen <=> Taurine + NADP+ + H2O (R12959, EC 1.8.1.-). Catalysed by dimethylaniline monooxygenase (N-oxide forming) / hypotaurine monooxygenase: FMO3 (112396201), 112396202, FMO2 (112396204), FMO4 (112396207), FMO1 (112396208), 112413003, 112413035.
* Cysteamine => Hypotaurine. Cysteamine + Oxygen <=> Hypotaurine (R02467, EC 1.13.11.19). Catalysed by cysteamine dioxygenase: ADO (112413301).

Compounds on the reference map, across all species:
Pyruvate; Acetyl-CoA; L-Glutamate; 2-Oxoglutarate; Acetate; L-Alanine; Acetaldehyde; Sulfite; L-Cysteine; Acetyl phosphate; Taurine; L-Cysteate; Hypotaurine; Sulfoacetaldehyde; 3-Sulfino-L-alanine; Cysteamine; Taurocyamine; N-Phosphotaurocyamine; Taurocholate; 2-Hydroxyethanesulfonate; 5-L-Glutamyl-taurine; Aminoacetaldehyde; Sulfoacetate; Sulfoacetyl-CoA

This pathway is Taurine and hypotaurine metabolism - Neophocaena asiaeorientalis asiaeorientalis (Yangtze finless porpoise).
KEGG pathway nasi00430
Class: Metabolism > Metabolism of other amino acids

Related pathways:
* Cysteine and methionine metabolism; Glutathione metabolism; Pyruvate metabolism; Sulfur metabolism
